Aminosugar metabolism in Clostridium polysaccharolyticum DSM 1801
Subsystem of AGORA2 Clostridium polysaccharolyticum DSM 1801, a genome-scale metabolic model of Clostridium polysaccharolyticum DSM 1801, version 2.01. It holds 13 reactions and 13 genes.

1. N-Acetylglucosamine-6-Phosphate Deacetylase (AGDC), EC 3.5.1.25
   N-acetyl-D-glucosamine 6-phosphate(2-) + H2O -> Acetate + D-Glucosamine 6-phosphate  (cytosol)
   Genes: BMY85_RS05635

2. Hexosaminidase (AHEXASE3), EC 3.2.1.52
   N,N-diacetylchitobiose + H2O <-> 2 N-acetyl-D-glucosamine  (cytosol)
   Genes: BMY85_RS03415

3. N-Acetylglucosamine 2-Epimerase (ACGAM2E), EC 5.1.3.8
   N-acetyl-D-glucosamine <-> N-acetyl-D-mannosamine  (cytosol)
   Genes: BMY85_RS13075

4. N-acetylneuraminate synthase (ACNAMS), EC 2.5.1.56, 4.1.3.19
   N-acetyl-D-mannosamine + H2O + Phosphoenolpyruvate -> N-acetylneuraminate + phosphate  (cytosol)
   Genes: BMY85_RS08725

5. CMP Sialic Acid Synthase (CMPSAS), EC 2.7.7.43
   N-acetylneuraminate + CTP -> CMP-N-acetyl-beta-neuraminate(2-) + Diphosphate  (cytosol)
   Genes: BMY85_RS08715

6. UDP-N-acetyl-D-glucosamine 2-epimerase (Hydrolysis) (UAG2EMA), EC 3.2.1.183, 5.1.3.14, 5.1.3.7
   H2O + UDP-N-acetyl-alpha-D-glucosamine(2-) <-> N-acetyl-D-mannosamine + H+ + UDP  (cytosol)
   Genes: BMY85_RS02965

7. Glutamine-Fructose-6-Phosphate Transaminase (GF6PTA), EC 2.6.1.16
   D-Fructose 6-phosphate + L-glutamine -> D-Glucosamine 6-phosphate + L-glutamate  (cytosol)
   Genes: BMY85_RS01195

8. UDP-N-Acetylglucosamine Diphosphorylase (UAGDP), EC 2.7.7.23
   N-Acetyl-D-glucosamine 1-phosphate + H+ + UTP -> Diphosphate + UDP-N-acetyl-alpha-D-glucosamine(2-)  (cytosol)
   Genes: BMY85_RS08455 and unknown gene

9. UDP-N-acetylglucosamine 2-epimerase (UAG2E), EC 5.1.3.14
   UDP-N-acetyl-alpha-D-glucosamine(2-) <-> UDP-N-acetyl-D-mannosamine  (cytosol)
   Genes: BMY85_RS02965

10. beta-1,4-N-acetylmannosaminyltransferase (UACMAMAT), EC 2.4.1.187
   UDP-N-acetyl-D-mannosamine + Undecaprenyl diphospho N-acetyl-glucosamine <-> N-Acetyl-beta-D-mannosaminyl-1,4-N-acetyl-D- glucosaminyldiphosphoundecaprenol + H+ + UDP  (cytosol)

11. UDP-N-Acetylglucosamine 4-Epimerase (UAG4E), EC 5.1.3.7
   UDP-N-acetyl-alpha-D-glucosamine(2-) <-> UDP-N-acetyl-D-galactosamine(2-)  (cytosol)
   Genes: BMY85_RS13970 or BMY85_RS08360

12. UDP-N-acetylglucosamine 1-carboxyvinyltransferase (EC 2.5.1.7) (UAGCVT_r)
   Phosphoenolpyruvate + UDP-N-acetyl-alpha-D-glucosamine(2-) <-> phosphate + UDP-N-acetyl-3-O-(1-carboxyvinyl)-D-glucosamine  (cytosol)
   Genes: BMY85_RS12505 or BMY85_RS00280

13. UDPgalactopyranose mutase (UDPGALM), EC 5.4.99.9
   UDP-D-galactose(2-) -> UDP-D-galacto-1,4-furanose  (cytosol)
   Genes: BMY85_RS00595